MapMan bin: Vesicle trafficking > endocytic trafficking > ESCRT-mediated sorting > ESCRT-I complex > component *(VPS37)
Species: Solanum tuberosum
Database: MapMan bin assignment (Mercator4 v7, UniTato)
Identifier: 22.3.1.1.3
Parent bin: Vesicle trafficking > endocytic trafficking > ESCRT-mediated sorting > ESCRT-I complex

Genes assigned to this bin (2):
- Soltu.DM.10G021500
- Soltu.DM.10G024580
